Tetrahydrofolate biosynthesis in Aspergillus bombycis

Class: Cofactor biosynthesis. Proteins placed by automatic annotation (unreviewed entries).

Sub-pathway: 7,8-dihydrofolate from 2-amino-4-hydroxy-6-hydroxymethyl-7,8-dihydropteridine diphosphate and 4-aminobenzoate
Step 1 of 2: dihydropteroate synthase (EC 2.5.1.15); 2-amino-4-hydroxy-6-hydroxymethyldihydropteridine diphosphokinase (EC 2.7.6.3); dihydroneopterin aldolase (EC 4.1.2.25). Genes: ABOM_010213 (A0A1F7ZNN3)
  (7,8-dihydropterin-6-yl)methyl diphosphate + 4-aminobenzoate = 7,8-dihydropteroate + diphosphate [RHEA:19949]
  6-hydroxymethyl-7,8-dihydropterin + ATP = (7,8-dihydropterin-6-yl)methyl diphosphate + AMP + H(+) [RHEA:11412]
  7,8-dihydroneopterin = 6-hydroxymethyl-7,8-dihydropterin + glycolaldehyde [RHEA:10540]

Not placed at a step:
Other members. Genes: ABOM_002810 (A0A1F8A8L2)
